D-glycero-D-manno-heptose 7-phosphate biosynthesis in Pseudomonas cremoricolorata

Class: Carbohydrate biosynthesis. Proteins placed by automatic annotation (unreviewed entries).

Sub-pathway: D-glycero-alpha-D-manno-heptose 7-phosphate and D-glycero-beta-D-manno-heptose 7-phosphate from sedoheptulose 7-phosphate
Step 1 of 1: D-sedoheptulose-7-phosphate isomerase (EC 5.3.1.28). Genes: gmhA (LK03_10025, A0A089WSW1)
  2 D-sedoheptulose 7-phosphate = D-glycero-alpha-D-manno-heptose 7-phosphate + D-glycero-beta-D-manno-heptose 7-phosphate [RHEA:27489]
